L-homoserine biosynthesis

Organism: Capsicum annuum
Source: CannuumCyc enzyme list, placed on PMN pathways by enzyme name (computationally predicted pathway/genome database)

Identifier: HOMOSERSYN-PWY
Pathway class: Other Amino Acid Biosynthesis
Part of: superpathway of L-threonine biosynthesis; superpathway of L-isoleucine biosynthesis I; superpathway of L-lysine, L-threonine and L-methionine biosynthesis II
Linked pathways: L-homoserine -> L-methionine biosynthesis I -> L-threonine biosynthesis; L-homoserine -> L-threonine biosynthesis -> L-methionine biosynthesis I; L-aspartate -> L-aspartate biosynthesis
Evidence in the reference record: experimental

Summary (from the reference record of this pathway):
General Background: The amino-acid L-aspartate is central to the synthesis of several other amino-acids (see superpathway of lysine, threonine and methionine biosynthesis II), amongst those are L-threonine and L-methionine. Both of these compounds are synthesized from L-homoserine via O-phospho-L-homoserine. The pathway presented here shows the conversion of L-aspartate into O-phospho-L-homoserine. Although this pathway is composed of three catalytic steps, in bacteria and plant, the first (EC 2.7.2.4) and third (EC 1.1.1.3) of these steps are catalyzed by a multifunctional enzyme [PMID 16216875].

Steps:
1. L-aspartate + ATP => L-aspartyl-4-phosphate + ADP (EC 2.7.2.4; ASPARTATEKIN-RXN)
   enzyme: aspartate kinase, encoded by CA11g05610, CA01g17280, CA04g08530, CA08g01360
2. L-aspartyl-4-phosphate + NADPH + H+ <=> L-aspartate 4-semialdehyde + phosphate + NADP+ (EC 1.2.1.11; ASPARTATE-SEMIALDEHYDE-DEHYDROGENASE-RXN)
   enzyme: aspartate-semialdehyde dehydrogenase, encoded by CA08g01370
3. L-aspartate 4-semialdehyde + NAD(P)H + H+ => L-homoserine + NAD(P)+ (EC 1.1.1.3; HOMOSERDEHYDROG-RXN)
   enzyme: homoserine dehydrogenase, encoded by CA11g05610, CA11g14850, CA01g17280, CA04g08530

Genes (6): CA11g05610, CA01g17280, CA04g08530, CA08g01360, CA08g01370, CA11g14850
